L-serine biosynthesis in Ralstonia insidiosa

Class: Amino-acid biosynthesis. Proteins placed by automatic annotation (unreviewed entries).

Sub-pathway: L-serine from 3-phospho-D-glycerate
Step 2 of 3: phosphoserine transaminase (EC 2.6.1.52). Genes: serC (A9Y76_12230, A0A191ZYR5)
  O-phospho-L-serine + 2-oxoglutarate = 3-phosphooxypyruvate + L-glutamate [RHEA:14329]
  4-(phosphooxy)-L-threonine + 2-oxoglutarate = (R)-3-hydroxy-2-oxo-4-phosphooxybutanoate + L-glutamate [RHEA:16573]
Step 3 of 3: phosphoserine phosphatase (EC 3.1.3.3). Genes: A9Y76_06825 (A0A191ZVT5)
  O-phospho-L-serine + H2O = L-serine + phosphate [RHEA:21208]
  O-phospho-D-serine + H2O = D-serine + phosphate [RHEA:24873]
